# External stimuli response > gravity

Organism: Marchantia polymorpha
Source: MapMan bin assignment (MapMan store resource 538)

External stimuli response > gravity > sensing and signalling (2):
mapoly0061s0061 mapoly0108s0008

Identifier: 26.3
Parent bin: External stimuli response
Child terms with annotated genes: External stimuli response > gravity > sensing and signalling (2)
